UDP-N-acetyl-alpha-D-glucosamine biosynthesis in Campylobacter iguaniorum

Class: Nucleotide-sugar biosynthesis. Proteins placed by automatic annotation (unreviewed entries).

Sub-pathway: UDP-N-acetyl-alpha-D-glucosamine from N-acetyl-alpha-D-glucosamine 1-phosphate
Step 1 of 1: UDP-N-acetylglucosamine diphosphorylase (EC 2.7.7.23); glucosamine-1-phosphate N-acetyltransferase (EC 2.3.1.157). Genes: glmU (CIG1485E_0803, A0A076FAY8)
  N-acetyl-alpha-D-glucosamine 1-phosphate + UTP + H(+) = UDP-N-acetyl-alpha-D-glucosamine + diphosphate [RHEA:13509]
  alpha-D-glucosamine 1-phosphate + acetyl-CoA = N-acetyl-alpha-D-glucosamine 1-phosphate + CoA + H(+) [RHEA:13725]
